# alpha-Linolenic acid metabolism - Halobacterium noricense
KEGG pathway hno00592
Organism: Halobacterium noricense (Prokaryotes > Archaea > Methanobacteriota > Halobacterium)
Genes are placed on KEGG's reference pathway by orthology. The organism may not use every step.
Class: Metabolism > Lipid metabolism

## Reactions
3-Oxo-OPC8-CoA => OPC6-CoA. OPC6-CoA + Acetyl-CoA <=> CoA + 3-Oxo-OPC8-CoA (R07891, EC 2.3.1.16). Catalysed by acetyl-CoA acyltransferase: LT974_13590.
3-Oxo-OPC6-CoA => OPC4-CoA. OPC4-CoA + Acetyl-CoA <=> CoA + 3-Oxo-OPC6-CoA (R07895, EC 2.3.1.16). Catalysed by acetyl-CoA acyltransferase: LT974_13590.
3-Oxo-OPC4-CoA => (+)-7-Isojasmonic acid CoA. (+)-7-Isojasmonic acid CoA + Acetyl-CoA <=> CoA + 3-Oxo-OPC4-CoA (R07899, EC 2.3.1.16). Catalysed by acetyl-CoA acyltransferase: LT974_13590.
